# Araip.310T2 targets

Organism: Arachis ipaensis
Source: PlantRegMap
Method: promoter scan with the factor's binding motif, no further support

Genes with the motif in their promoter (273):
Araip.T0ILT Araip.PG9PR Araip.TXW4U Araip.1R84J Araip.3FZ1M Araip.3R3ZW Araip.G4YF1 Araip.SN0KG Araip.MLC5R Araip.KX9QW Araip.XYY30 Araip.P9G61 Araip.V9DJK Araip.CY7Y4 Araip.DE8BE Araip.W92QP Araip.5XD8H Araip.L3PRF Araip.MZU54 Araip.SJ5ZW Araip.MU0K1 Araip.3FK0B Araip.R526D Araip.UA932 Araip.H5M7Y
Araip.JL7UZ Araip.4V4SU Araip.2GK31 Araip.ZA2YT Araip.V2IDN Araip.80TI6 Araip.VX1WS Araip.LQP1R Araip.JLI3V Araip.39JN9 Araip.1WD2C Araip.T0MH3 Araip.T0FTU Araip.MY3L6 Araip.W2PG4 Araip.RHB1Q Araip.Y07HN Araip.85HBZ Araip.8Q1DE Araip.H4E0W Araip.63SUV Araip.JT0N7 Araip.0YD5V Araip.9K8IZ Araip.L2VKJ
Araip.ZB9AM Araip.K9XBM Araip.74CP4 Araip.ZS9AU Araip.8X92L Araip.V7U9F Araip.H9NKJ Araip.LU5M5 Araip.EM9HZ Araip.V0D3K Araip.LM8R6 Araip.12K6H Araip.46JNK Araip.RNG3E Araip.A6VYR Araip.378EP Araip.N525J Araip.38WNR Araip.M83DH Araip.E2EU7 Araip.BDC4Y Araip.00DYU Araip.I7WGG Araip.W0VC8 Araip.D0ST6
Araip.Q49T6 Araip.DGW0S Araip.99IZK Araip.QRJ2P Araip.YTI05 Araip.K4K8V Araip.HLH18 Araip.S7AG2 Araip.D9HK3 Araip.UA25L Araip.4P0DM Araip.B43R9 Araip.BHS09 Araip.WCG4F Araip.19QZ0 Araip.IN008 Araip.ZVA2I Araip.71W8G Araip.A8Y1N Araip.B2NXL Araip.EIX9G Araip.E92TL Araip.81LC6 Araip.UU92V Araip.NV80N
Araip.I5RYI Araip.SV2QM Araip.RGB10 Araip.NF31G Araip.U3RYA Araip.Y7XXI Araip.F8R0Y Araip.H38PI Araip.R6UE6 Araip.0N0ZT Araip.Y2JZW Araip.941M4 Araip.4V07C Araip.A8RDR Araip.543YB Araip.7P78Q Araip.PJ7RQ Araip.1T00H Araip.JV4PG Araip.HQ8K6 Araip.9G4LV Araip.NA9BC Araip.4K0T4 Araip.LH96N Araip.L6DBS
Araip.56T7N Araip.4J6FI Araip.U46FT Araip.FXV2Z Araip.9Q1WT Araip.QZ1ET Araip.IFR9U Araip.IFK0L Araip.35XT4 Araip.F5HRN Araip.MT0F6 Araip.X1U9E Araip.736UF Araip.15BWN Araip.XYR3M Araip.7HP1R Araip.X0VHR Araip.B56B4 Araip.BA0YH Araip.DT4KW Araip.1E5EW Araip.6TW9A Araip.F1WJW Araip.W8403 Araip.I0Q70
Araip.8DG38 Araip.Y462B Araip.PFC6Q Araip.7RD3S Araip.H08Z9 Araip.09PMN Araip.WZM84 Araip.2Y7ZS Araip.D7QWM Araip.XCL82 Araip.M4B28 Araip.MX3LF Araip.C4NCH Araip.W0H6M Araip.8GN9Q Araip.IE9MU Araip.KFH68 Araip.V67NY Araip.33ZAU Araip.12GUL Araip.T9LT0 Araip.U9FE3 Araip.M3CSN Araip.3EV4E Araip.19UI8
Araip.7Y6ZS Araip.XF8RP Araip.MJQ4U Araip.Y03J3 Araip.W3EAY Araip.6X1MS Araip.0T4SD Araip.R3P9J Araip.Y9XZZ Araip.PS98H Araip.VL1X7 Araip.Q9692 Araip.C0K62 Araip.50YSM Araip.G4SY4 Araip.0DI0L Araip.BSG60 Araip.94AE5 Araip.0JB6H Araip.P3T9T Araip.QR111 Araip.H00Y0 Araip.VP5ZE Araip.M4RZI Araip.3I7XZ
Araip.ZM37I Araip.ITW2P Araip.7D9KD Araip.049JM Araip.Z48R4 Araip.1Z8CN Araip.BJD5M Araip.1C050 Araip.Q569Z Araip.65ZXT Araip.9313I Araip.NT6RJ Araip.4YN6Q Araip.P08IA Araip.Q5U4J Araip.9NP15 Araip.MEM8W Araip.Q20SZ Araip.JMT6I Araip.TH0I1 Araip.09KBD Araip.96DTC Araip.DF3P6 Araip.PK7JX Araip.9HV2M
Araip.GQ0RD Araip.R4D3I Araip.GHC1H Araip.7P6AI Araip.08FP4 Araip.A372L Araip.TE7LG Araip.N905Y Araip.VH64W Araip.E43D4 Araip.YPJ27 Araip.XF81D Araip.1CY01 Araip.I0L4J Araip.24C4N Araip.0G2YJ Araip.GPA04 Araip.U5BUV Araip.T671Q Araip.F3W8Q Araip.3GQ4D Araip.YB61P Araip.SH03R Araip.T9R11 Araip.426A8
Araip.Q0BZ2 Araip.436ND Araip.I3P5G Araip.Z5UEI Araip.BXG5M Araip.G9J64 Araip.78HT5 Araip.WFE3U Araip.LUC9A Araip.37P6N Araip.B1TJC Araip.SCW9B Araip.84L6B Araip.L4HB6 Araip.Q1GLT Araip.76AK6 Araip.74LBQ Araip.WU7KL Araip.ZRS0M Araip.9G5DD Araip.7JG0P Araip.3GY2J Araip.XDM00
